Succinyl-CoA degradation in Colletotrichum tofieldiae

Class: Ketone metabolism. Proteins placed by automatic annotation (unreviewed entries).

Sub-pathway: acetoacetyl-CoA from succinyl-CoA
Step 1 of 1: 3-oxoacid CoA-transferase (EC 2.8.3.5). Genes: CT0861_05289 (A0A166WIV8)
  a 3-oxo acid + succinyl-CoA = a 3-oxoacyl-CoA + succinate [RHEA:24564]
